Organism: Mycosarcoma maydis. Proteins placed by automatic annotation (unreviewed entries).

Sub-pathway: UMP from uridine
Step 1 of 1: uridine/cytidine kinase (EC 2.7.1.48). Genes: UMAG_02015 (A0A0D1E8Z9)
  uridine + ATP = UMP + ADP + H(+) [RHEA:16825]
  cytidine + ATP = CMP + ADP + H(+) [RHEA:24674]

Pathway: UMP biosynthesis via salvage pathway (pyrimidine metabolism) in Mycosarcoma maydis.
